Organism: Haliangium ochraceum DSM 14365, genome GCF_000024805.1 (Myxococcota); 5 of 24 orthologous groups of one pathway present.

- CysG, Uroporphyrinogen-III C-methyltransferase (COG0007; EC 2.1.1.107): HOCH_RS16930 (WP_012828553.1, 525 aa)
  uroporphyrinogen III + 2 S-adenosyl-L-methionine = precorrin-2 + 2 S-adenosyl-L-homocysteine + H(+)
- CobL, Precorrin-6B methylase 2 (COG2242; EC 2.1.1.132): HOCH_RS21825 (WP_012829510.1, 229 aa)
  precorrin-6B + 2 S-adenosyl-L-methionine = precorrin-8X + 2 S-adenosyl-L-homocysteine + CO2 + 3 H(+)
- PduO, Cob(II)alamin adenosyltransferase (COG2096; EC 2.5.1.17): HOCH_RS02560 (WP_012825773.1, 191 aa)
  (1) 2 cob(II)alamin + reduced [electron-transfer flavoprotein] + 2 ATP = 2 adenosylcob(III)alamin + 2 triphosphate + oxidized [electron-transfer flavoprotein] + 3 H(+). (2) 2 cob(II)yrinate a,c diamide + reduced [electron-transfer flavoprotein] + 2 ATP = 2 adenosylcob(III)yrinate a,c-diamide + 2 triphosphate + oxidized [electron-transfer flavoprotein] + 3 H(+)
- SirB, Sirohydrochlorin ferrochelatase (COG2138; EC 4.99.1.3): HOCH_RS26200 (WP_012830354.1, 126 aa)
  (1) Co-sirohydrochlorin + 2 H(+) = sirohydrochlorin + Co(2+). (2) Co-precorrin-2 + 3 H(+) = precorrin-2 + Co(2+)
- CobT, NaMN:DMB phosphoribosyltransferase (COG2038; EC 2.4.2.21): HOCH_RS26150 (WP_012830344.1, 359 aa)
  5,6-dimethylbenzimidazole + nicotinate beta-D-ribonucleotide = alpha-ribazole 5'-phosphate + nicotinate + H(+)
Not found in this genome: CobF (COG2243), CobJ (COG1010), CobM (COG2875), CobK (COG2099), CobL (COG2241), CobH (COG2082), CobB (COG1797), CobN (COG1429), CobT2 (COG4547), BtuR (COG2109), CobQ (COG1492), CbiB (COG1270), CobY (COG2266), CobU (COG2087), CobS (COG0368), CbiK (COG4822), CbiG (COG2073), CbiD (COG1903), CbiZ (COG1865)

Pathway or system: Cobalamine/B12 biosynthesis.
